MapMan bin: RNA processing > RNA modification > pseudouridylation > tRNA pseudouridine synthase (Pus10)
Species: Petunia axillaris
Database: MapMan bin assignment (PLAZA 5.0)
Identifier: 16.5.3.5
Parent bin: RNA processing > RNA modification > pseudouridylation

Genes assigned to this bin (1):
- Peaxi162Scf00174g01413
